Pathway: alpha-Linolenic acid metabolism - Agreia sp. COWG
KEGG pathway agx00592
Organism: Agreia sp. COWG (Prokaryotes > Bacteria > Actinomycetota > Agreia)
Derived from the reference map by orthology, which does not show that the pathway is active here.
Class: Metabolism > Lipid metabolism

[Reactions]
* 3-Oxo-OPC8-CoA => OPC6-CoA. OPC6-CoA + Acetyl-CoA <=> CoA + 3-Oxo-OPC8-CoA (R07891, EC 2.3.1.16). Catalysed by acetyl-CoA acyltransferase: fadA (AGREI_1632).
* 3-Oxo-OPC6-CoA => OPC4-CoA. OPC4-CoA + Acetyl-CoA <=> CoA + 3-Oxo-OPC6-CoA (R07895, EC 2.3.1.16). Catalysed by acetyl-CoA acyltransferase: fadA.
* 3-Oxo-OPC4-CoA => (+)-7-Isojasmonic acid CoA. (+)-7-Isojasmonic acid CoA + Acetyl-CoA <=> CoA + 3-Oxo-OPC4-CoA (R07899, EC 2.3.1.16). Catalysed by acetyl-CoA acyltransferase: fadA.

[Other genes on the map]
* AGREI_2675: Acyl-coenzyme
